Molybdopterin biosynthesis in Chitinophaga rupis

Class: Cofactor biosynthesis. Proteins placed by automatic annotation (unreviewed entries).

Member: molybdopterin molybdotransferase (EC 2.10.1.1). Genes: SAMN04488505_101409 (A0A1H7I086)
  adenylyl-molybdopterin + molybdate = Mo-molybdopterin + AMP + H(+) [RHEA:35047]
Member: GTP 3',8-cyclase (EC 4.1.99.22). Genes: SAMN04488505_101415 (A0A1H7HZR9)
  GTP + AH2 + S-adenosyl-L-methionine = (8S)-3',8-cyclo-7,8-dihydroguanosine 5'-triphosphate + 5'-deoxyadenosine + L-methionine + A + H(+) [RHEA:49576]
Member: cyclic pyranopterin monophosphate synthase (EC 4.6.1.17). Genes: SAMN04488505_101410 (A0A1H7HX77)
  (8S)-3',8-cyclo-7,8-dihydroguanosine 5'-triphosphate = cyclic pyranopterin phosphate + diphosphate [RHEA:49580]
Other members. Genes: SAMN04488505_101413 (A0A1H7HXM6)
